Lipopolysaccharide biosynthesis in Bacteroides plebeius M12 DSM 17135
Subsystem of AGORA2 Bacteroides plebeius M12 DSM 17135, a genome-scale metabolic model of Bacteroides plebeius M12 DSM 17135, version 2.01. It holds 30 reactions and 12 genes.

1. 3-deoxy-D-manno-octulosonic-acid 8-phosphate synthease, reversible, EC 2.5.1.55
   D-Arabinose 5-phosphate + Water + Phosphoenolpyruvate <=> 3-Deoxy-D-manno-octulosonate 8-phosphate + hydrogenphosphate  (cytosol)
   Genes: 484018.6.peg.2487
   MetaNetX MNXR3176

2. 3-deoxy-manno-octulosonate-8-phosphatase, EC 3.1.3.45
   Water + 3-Deoxy-D-manno-octulosonate 8-phosphate => 3-Deoxy-D-manno-2-octulosonate + hydrogenphosphate  (cytosol)
   Genes: 484018.6.peg.2747
   MetaNetX MNXR3175

3. 3-deoxy-manno-octulosonate cytidylyltransferase, EC 2.7.7.38
   CTP + 3-Deoxy-D-manno-2-octulosonate => CMP-3-deoxy-D-manno-octulosonate + Diphosphate  (cytosol)
   Genes: 484018.6.peg.3053
   MetaNetX MNXR69298

4. 3-deoxy-D-manno-octulosonic acid transferase, EC 2.4.99.13
   CMP-3-deoxy-D-manno-octulosonate + KDO-lipid IV(A) <=> CMP + proton + KDO(2)-lipid IV(A)  (cytosol)
   Genes: 484018.6.peg.1211
   MetaNetX MNXR3620

5. Endotoxin Synthesis (lauroyl transferase), EC 2.3.1.-
   Dodecanoyl-ACP (n-C12:0ACP) + KDO(2)-lipid IV(A) => acyl carrier protein + KDO(2)-lipid IV(A) with laurate  (cytosol)
   Genes: 484018.6.peg.1542
   MetaNetX MNXR37169

6. Endotoxin Synthesis (myristoyl transferase), EC 2.3.1.-
   KDO(2)-lipid IV(A) with laurate + Myristoyl-ACP (n-C14:0ACP) => acyl carrier protein + KDO(2)-lipid (A)  (cytosol)
   MetaNetX MNXR26675

7. heptosyltransferase I (LPS core synthesis), EC 2.4.1.-
   ADP-L-glycero-D-manno-heptose + KDO(2)-lipid (A) => ADP + proton + heptosyl-kdo2-lipidA  (cytosol)
   MetaNetX MNXR2941

8. heptosyltransferase II (LPS core synthesis), EC 2.4.1.-
   ADP-L-glycero-D-manno-heptose + heptosyl-kdo2-lipidA => ADP + proton + heptosyl-heptosyl-kdo2-lipidA  (cytosol)
   MetaNetX MNXR2942

9. LPS heptose kinase I (LPS core synthesis), EC 2.7.1.166
   ATP + heptosyl-heptosyl-kdo2-lipidA => ADP + proton + phospho-heptosyl-heptosyl-kdo2-lipidA  (cytosol)
   MetaNetX MNXR69227

10. heptosyltransferase III (LPS core synthesis), EC 2.4.1.-
   ADP-L-glycero-D-manno-heptose + phospho-heptosyl-heptosyl-kdo2-lipidA => ADP + proton + heptosyl-phospho-heptosyl-heptosyl-kdo2-lipidA  (cytosol)
   MetaNetX MNXR83108

11. LPS heptose kinase II (LPS core synthesis), EC 2.7.1.167
   ATP + heptosyl-phospho-heptosyl-heptosyl-kdo2-lipidA => ADP + proton + phospho-heptosyl-phospho-heptosyl-heptosyl-kdo2-lipidA  (cytosol)
   MetaNetX MNXR69228

12. 3-deoxy-D-manno-octulosonic acid transferase III (LPS core biosynthesis), EC 2.4.99.12
   CMP-3-deoxy-D-manno-octulosonate + phospho-heptosyl-phospho-heptosyl-heptosyl-kdo2-lipidA => CMP + proton + kdo-phospho-heptosyl-phospho-heptosyl-heptosyl-kdo2-lipidA  (cytosol)
   MetaNetX MNXR69478

13. rhamnosyltransferase I (LPS core biosynthesis), EC 2.4.1.-
   dTDP-L-rhamnose + kdo-phospho-heptosyl-phospho-heptosyl-heptosyl-kdo2-lipidA => dTDP + proton + inner core oligosaccharide lipid A (E coli)  (cytosol)
   MetaNetX MNXR94267

14. glucosyltransferase I (LPS core synthesis), EC 2.4.1.-
   inner core oligosaccharide lipid A (E coli) + UDPglucose => glucosyl-inner core oligosaccharide lipid A + proton + UDP  (cytosol)
   MetaNetX MNXR94192

15. galactosyltransferase I (LPS core synthesis), EC 2.4.1.-
   glucosyl-inner core oligosaccharide lipid A + UDPglucose => galactosyl-glucosyl-inner core oligosaccharide lipid A + proton + UDP  (cytosol)
   MetaNetX MNXR69104

16. glucosyltransferase II (LPS core synthesis), EC 2.4.1.-
   galactosyl-glucosyl-inner core oligosaccharide lipid A + UDPglucose => glucosyl-galactosyl-glucosyl-inner core oligosaccharide lipid A + proton + UDP  (cytosol)
   MetaNetX MNXR69158

17. glucosyltransferase III (LPS core synthesis), EC 2.4.1.-
   glucosyl-galactosyl-glucosyl-inner core oligosaccharide lipid A + UDPglucose => glucosyl-glucosyl-galactosyl-glucosyl-inner core oligosaccharide lipid A + proton + UDP  (cytosol)
   MetaNetX MNXR69159

18. heptosyltransferase IV (LPS core synthesis), EC 2.4.1.56
   ADP-L-glycero-D-manno-heptose + glucosyl-glucosyl-galactosyl-glucosyl-inner core oligosaccharide lipid A => ADP + core oligosaccharide lipid A + proton  (cytosol)
   MetaNetX MNXR83109

19. 3-deoxy-D-manno-octulosonic acid transferase, EC 2.4.99.12
   CMP-3-deoxy-D-manno-octulosonate + 2,3,23-Tetrakis(beta-hydroxymyristoyl)-D-glucosaminyl-1,6-beta-D-glucosamine 1,4-bisphosphate => CMP + proton + KDO-lipid IV(A)  (cytosol)
   Genes: 484018.6.peg.1211
   MetaNetX MNXR3619

20. sedoheptulose 7-phosphate isomerase (reversible), EC 5.3.1.-
   Sedoheptulose 7-phosphate <=> D-Glycero-D-manno-heptose 7-phosphate  (cytosol)
   MetaNetX MNXR19002

21. D-glycero-D-manno-heptose 7-phosphate kinase, EC 2.7.1.167, 2.7.7.70
   ATP + D-Glycero-D-manno-heptose 7-phosphate => ADP + D-Glycero-D-manno-heptose 1,7-bisphosphate + proton  (cytosol)
   MetaNetX MNXR58824

22. D-glycero-D-manno-heptose 1,7-bisphosphate phosphatase, EC 3.1.3.82, 3.1.3.83
   D-Glycero-D-manno-heptose 1,7-bisphosphate + Water => D-Glycero-D-manno-heptose 1-phosphate + hydrogenphosphate  (cytosol)
   MetaNetX MNXR2786

23. D-glycero-D-manno-hepose 1-phosphate adenyltransferase, EC 2.7.1.167, 2.7.7.70
   ATP + D-Glycero-D-manno-heptose 1-phosphate + proton => ADP-D-glycero-D-manno-heptose + Diphosphate  (cytosol)
   MetaNetX MNXR74523

24. ADP-D-glycero-D-manno-heptose epimerase, EC 5.1.3.20
   ADP-D-glycero-D-manno-heptose => ADP-L-glycero-D-manno-heptose  (cytosol)
   MetaNetX MNXR74422

25. dTDP-4-dehydrorhamnose reductase, reversible, EC 1.1.1.133
   dTDP-4-dehydro-6-deoxy-L-mannose(2-) + proton + Nicotinamide adenine dinucleotide phosphate - reduced <=> dTDP-L-rhamnose + Nicotinamide adenine dinucleotide phosphate  (cytosol)
   Genes: 484018.6.peg.2919 or 484018.6.peg.543 or 484018.6.peg.626
   MetaNetX MNXR69950

26. UDP-3-O-acetylglucosamine deacetylase, EC 3.5.1.108
   Water + UDP-3-O-(3-hydroxytetradecanoyl)-N-acetylglucosamine => Acetate + UDP-3-O-(3-hydroxytetradecanoyl)-D-glucosamine  (cytosol)
   MetaNetX MNXR56025

27. UDP-3-O-(3-hydroxymyristoyl)glucosamine acyltransferase, EC 2.3.1.191
   (R)-3-Hydroxytetradecanoyl-[acyl-carrier protein] + UDP-3-O-(3-hydroxytetradecanoyl)-D-glucosamine => acyl carrier protein + proton + UDP-2,3-bis(3-hydroxytetradecanoyl)glucosamine  (cytosol)
   Genes: 484018.6.peg.2813
   MetaNetX MNXR38093

28. Lipid A disaccaride synthase, EC 2.4.1.182
   2,3-Bis(3-hydroxytetradecanoyl)-beta-D-glucosaminyl 1-phosphate + UDP-2,3-bis(3-hydroxytetradecanoyl)glucosamine => proton + Lipid A Disaccharide + UDP  (cytosol)
   Genes: 484018.6.peg.2209
   MetaNetX MNXR55674

29. Tetraacyldisaccharide 4kinase, EC 2.7.1.130
   ATP + Lipid A Disaccharide => ADP + proton + 2,3,23-Tetrakis(beta-hydroxymyristoyl)-D-glucosaminyl-1,6-beta-D-glucosamine 1,4-bisphosphate  (cytosol)
   Genes: 484018.6.peg.1514
   MetaNetX MNXR5010

30. UDP-sugar hydrolase, EC 3.6.1.45
   Water + UDP-2,3-bis(3-hydroxytetradecanoyl)glucosamine => 2 proton + 2,3-Bis(3-hydroxytetradecanoyl)-beta-D-glucosaminyl 1-phosphate + UMP  (cytosol)
   Genes: 484018.6.peg.207
   MetaNetX MNXR5314